Organism: Solanum lycopersicum
Source: MapMan bin assignment (PLAZA 5.0)

Genes assigned to this bin (1):
- LOC101260515 (AT-rich interactive domain-containing protein 4)

MapMan bin: Chromatin organisation > nucleosome remodeling > ISWI chromatin remodeling complexes > ISWI-CRA complex > component ARID5
Identifier: 12.4.2.3.2
Parent bin: Chromatin organisation > nucleosome remodeling > ISWI chromatin remodeling complexes > ISWI-CRA complex
